Organism: Mesorhizobium delmotii. Proteins placed by automatic annotation (unreviewed entries).

Sub-pathway: succinyl-CoA from propanoyl-CoA
Step 1 of 3: propionyl-CoA carboxylase (EC 6.4.1.3). Genes: accA (BQ8482_380358, A0A2P9ASN7)
  propanoyl-CoA + hydrogencarbonate + ATP = (S)-methylmalonyl-CoA + ADP + phosphate + H(+) [RHEA:23720]

Pathway: propanoyl-CoA degradation (metabolic intermediate metabolism) in Mesorhizobium delmotii.
